L-methionine biosynthesis via de novo pathway in Chitinivorax tropicus

Class: Amino-acid biosynthesis. Proteins placed by automatic annotation (unreviewed entries).

Sub-pathway: L-homoserine from L-aspartate
Step 1 of 3: aspartate kinase (EC 2.7.2.4). Genes: HNQ59_002547 (A0A840MQ89)
  L-aspartate + ATP = 4-phospho-L-aspartate + ADP [RHEA:23776]
Step 2 of 3: aspartate-semialdehyde dehydrogenase (EC 1.2.1.11). Genes: asd (HNQ59_002096, A0A840MRF6)
  L-aspartate 4-semialdehyde + phosphate + NADP(+) = 4-phospho-L-aspartate + NADPH + H(+) [RHEA:24284]

Sub-pathway: O-succinyl-L-homoserine from L-homoserine
Step 1 of 1: homoserine O-succinyltransferase (EC 2.3.1.46). Genes: metXS (HNQ59_000403, A0A840MPG8)
  L-homoserine + succinyl-CoA = O-succinyl-L-homoserine + CoA [RHEA:22008]

Sub-pathway: L-homocysteine from O-succinyl-L-homoserine
Step 1 of 1. Genes: metZ (HNQ59_002083, A0A840MK60)
  O-succinyl-L-homoserine + hydrogen sulfide = L-homocysteine + succinate [RHEA:27826]

Sub-pathway: L-methionine from L-homocysteine (MetE route)
Step 1 of 1: 5-methyltetrahydropteroyltriglutamate--homocysteine S-methyltransferase (EC 2.1.1.14). Genes: metE (HNQ59_003434, A0A840MNV5)
  5-methyltetrahydropteroyltri-L-glutamate + L-homocysteine = tetrahydropteroyltri-L-glutamate + L-methionine [RHEA:21196]

Sub-pathway: L-methionine from L-homocysteine (MetH route)
Step 1 of 1: methionine synthase (EC 2.1.1.13). Genes: HNQ59_000384 (A0A840MK92)
  (6S)-5-methyl-5,6,7,8-tetrahydrofolate + L-homocysteine = (6S)-5,6,7,8-tetrahydrofolate + L-methionine [RHEA:11172]

Not placed at a step:
Other members. Genes: HNQ59_001720 (A0A840MT91)
